Nitrate reduction (assimilation) in Propionibacterium cyclohexanicum

Class: Nitrogen metabolism. Proteins placed by automatic annotation (unreviewed entries).

Member: assimilatory sulfite reductase (ferredoxin) (EC 1.8.7.1). Genes: SAMN05443377_10817 (A0A1H9RLG1)
  hydrogen sulfide + 6 oxidized [2Fe-2S]-[ferredoxin] + 3 H2O = sulfite + 6 reduced [2Fe-2S]-[ferredoxin] + 7 H(+) [RHEA:23132]
